One subsystem of AGORA2 Lactobacillus saerimneri 30a, a genome-scale metabolic model of Lactobacillus saerimneri 30a, version 2.01: 5 reactions and 5 genes.
Reactions are grouped by the subsystem they have in other AGORA2 strains.

1. S-adenosylhomocysteine nucleosidase reversible, EC 3.2.2.9
   S-Adenosyl-L-homocysteine + H2O <-> Adenine + S-Ribosyl-L-homocysteine  (cytoplasm)
   Genes: D271_RS01850 and D271_RS01850

2. ribosylhomocysteinase, EC 4.4.1.21
   H2O + S-Ribosyl-L-homocysteine -> L-homocysteine + D-ribose  (cytoplasm)

3. L-methionine-S-oxide reductase, reversible, EC 1.8.4.13, 1.8.4.14
   L-Methionine Sulfoxide + Reduced thioredoxin <-> H2O + L-methionine + Oxidized thioredoxin  (cytoplasm)
   Genes: D271_RS02205

4. Methionine Adenosyltransferase, EC 2.5.1.6
   ATP + H2O + L-methionine -> S-Adenosyl-L-methionine + phosphate + Diphosphate  (cytoplasm)
   Genes: D271_RS07400

5. L-Serine Ammonia-Lyase Ec:4.3.1.17
   L-serine -> Ammonium + Pyruvate  (cytoplasm)
   Genes: D271_RS03455 and D271_RS03460

Genes: D271_RS01850, D271_RS07400, D271_RS02205, D271_RS03455, D271_RS03460

Subsystem: Methionine and cysteine metabolism